L-methionine biosynthesis via salvage pathway in Moesziomyces antarcticus

Class: Amino-acid biosynthesis. Proteins placed by automatic annotation (unreviewed entries).

Sub-pathway: S-methyl-5-thio-alpha-D-ribose 1-phosphate from S-methyl-5'-thioadenosine (phosphorylase route)
Step 1 of 1: S-methyl-5'-thioadenosine phosphorylase (EC 2.4.2.28). Genes: PSANT_00287 (A0A5C3FDV2)
  S-methyl-5'-thioadenosine + phosphate = 5-(methylsulfanyl)-alpha-D-ribose 1-phosphate + adenine [RHEA:11852]
